# Glutathione metabolism - Micrococcus sp. KBS0714
KEGG pathway mick00480
Organism: Micrococcus sp. KBS0714 (Prokaryotes > Bacteria > Actinomycetota > Micrococcus)
Projected from a reference pathway through KEGG orthologs, so not all of it need apply to this organism.
Class: Metabolism > Metabolism of other amino acids

## Reactions
- L-Glutamate => gamma-L-Glutamyl-L-cysteine. ATP + L-Glutamate + L-Cysteine <=> ADP + Orthophosphate + gamma-L-Glutamyl-L-cysteine (R00894, EC 6.3.2.2). Catalysed by glutamate---cysteine ligase / carboxylate-amine ligase: B1A86_00008300.
- 5-Oxoproline => L-Glutamate. ATP + 5-Oxoproline + 2 H2O <=> ADP + Orthophosphate + L-Glutamate (R00251, EC 3.5.2.9). Catalysed by 5-oxoprolinase (ATP-hydrolysing) subunit A: B1A86_00009555.
- Cys-Gly => Glycine + L-Cysteine. Cys-Gly + H2O <=> L-Cysteine + Glycine (R00899, EC 3.4.11.1, 3.4.11.2). Catalysed by leucyl aminopeptidase: B1A86_00006610; aminopeptidase N: pepN (B1A86_00005765), pepN (B1A86_00004830).
- R-S-Cysteinylglycine => S-Substituted L-cysteine + Glycine. R-S-Cysteinylglycine + H2O <=> S-Substituted L-cysteine + Glycine (R04951, EC 3.4.11.1, 3.4.11.2). Catalysed by leucyl aminopeptidase: B1A86_00006610; aminopeptidase N: pepN.
- NADP+ => NADPH. Isocitrate + NADP+ <=> 2-Oxoglutarate + CO2 + NADPH + H+ (R00267, EC 1.1.1.42). Catalysed by isocitrate dehydrogenase: B1A86_00002005.
- NADP+ => NADPH. 6-Phospho-D-gluconate + NADP+ <=> D-Ribulose 5-phosphate + CO2 + NADPH + H+ (R01528, EC 1.1.1.44). Catalysed by 6-phosphogluconate dehydrogenase: gndA (B1A86_00004650).
- NADP+ => NADPH. beta-D-Glucose 6-phosphate + NADP+ <=> D-Glucono-1,5-lactone 6-phosphate + NADPH + H+ (R02736, EC 1.1.1.363, 1.1.1.49). Catalysed by glucose-6-phosphate 1-dehydrogenase: B1A86_00005630.
